# Carotenoid biosynthesis - Panicum virgatum (switchgrass)
KEGG pathway pvir00906
Organism: Panicum virgatum (switchgrass) (Eukaryotes > Plants > Monocots > Grass family)
Derived from the reference map by orthology, which does not show that the pathway is active here.
Class: Metabolism > Metabolism of terpenoids and polyketides

Lycopene biosynthesis, geranylgeranyl-PP => lycopene (module M00097, complete in this genome):
(1) Geranylgeranyl diphosphate => Prephytoene diphosphate. 2 Geranylgeranyl diphosphate <=> Diphosphate + Prephytoene diphosphate (R02065, EC 2.5.1.32). Catalysed by 15-cis-phytoene synthase: 120700201, 120686522, 120658348, 120704564, 120667024, 120668915.
(2) Prephytoene diphosphate => 15-cis-Phytoene. Prephytoene diphosphate <=> Diphosphate + 15-cis-Phytoene (R04218, EC 2.5.1.32). Catalysed by 15-cis-phytoene synthase: 120700201, 120686522, 120658348, 120704564, 120667024, 120668915.
(3) 15-cis-Phytoene => 15,9'-dicis-Phytofluene. 15-cis-Phytoene + Plastoquinone <=> 15,9'-dicis-Phytofluene + Plastoquinol (R09653, EC 1.3.5.5). Catalysed by 15-cis-phytoene desaturase: 120689688, 120647077.
(4) 15,9'-dicis-Phytofluene => 9,15,9'-tricis-zeta-Carotene. 15,9'-dicis-Phytofluene + Plastoquinone <=> 9,15,9'-tricis-zeta-Carotene + Plastoquinol (R09654, EC 1.3.5.5). Catalysed by 15-cis-phytoene desaturase: 120689688, 120647077.
(5) 9,15,9'-tricis-zeta-Carotene <=> 9,9'-dicis-zeta-Carotene (R09655, EC 5.2.1.12). Catalysed by zeta-carotene isomerase: 120699317, 120666062.
(6) 9,9'-dicis-zeta-Carotene => 7,9,9'-tricis-Neurosporene. 9,9'-dicis-zeta-Carotene + Quinone <=> 7,9,9'-tricis-Neurosporene + Hydroquinone (R09656, EC 1.3.5.6). Catalysed by zeta-carotene desaturase: 120659662, 120665630.
(7) 7,9,9'-tricis-Neurosporene => 7,9,7',9'-tetracis-Lycopene. 7,9,9'-tricis-Neurosporene + Quinone <=> 7,9,7',9'-tetracis-Lycopene + Hydroquinone (R09658, EC 1.3.5.6). Catalysed by zeta-carotene desaturase: 120659662, 120665630.
(8) 7,9,7',9'-tetracis-Lycopene <=> Lycopene (R07512, EC 5.2.1.13). Catalysed by prolycopene isomerase: 120685635, 120644712.
(9) From the product of step 2: 15-cis-Phytoene => all-trans-Phytofluene. Reaction R09692. No gene is listed for this step.
(10) all-trans-Phytofluene => all-trans-zeta-Carotene. all-trans-Phytofluene + Acceptor <=> all-trans-zeta-Carotene + Reduced acceptor (R04787, EC 1.3.5.5). Catalysed by 15-cis-phytoene desaturase: 120689688, 120647077.
(11) all-trans-zeta-Carotene => all-trans-Neurosporene. all-trans-zeta-Carotene + Reduced acceptor + Oxygen <=> all-trans-Neurosporene + 2 H2O + Acceptor (R04798, EC 1.3.5.6). Catalysed by zeta-carotene desaturase: 120659662, 120665630.
(12) all-trans-Neurosporene => Lycopene. all-trans-Neurosporene + Reduced acceptor + Oxygen <=> Lycopene + Acceptor + 2 H2O (R04800, EC 1.3.5.6). Catalysed by zeta-carotene desaturase: 120659662, 120665630.

Abscisic acid biosynthesis, plants, 9'-cis-neoxanthin/9-cis-violaxanthin => abscisic acid (module M00372, complete in this genome):
(1) 9'-cis-Neoxanthin => Xanthoxin. 9'-cis-Neoxanthin + Oxygen <=> Xanthoxin + C25-Allenic-apo-aldehyde (R06952, EC 1.13.11.51). Catalysed by 9-cis-epoxycarotenoid dioxygenase: 120700158, 120656942, 120659353, 120662057, 120692443, 120649390, 120650247, 120668058.
(2) New starting compound: 9-cis-Violaxanthin => Xanthoxin. 9-cis-Violaxanthin + Oxygen <=> Xanthoxin + C25-Epoxy-apo-aldehyde (R06953, EC 1.13.11.51). Catalysed by 9-cis-epoxycarotenoid dioxygenase: 120700158, 120656942, 120659353, 120662057, 120692443, 120649390, 120650247, 120668058.
(3) Xanthoxin => Abscisic aldehyde. Xanthoxin + NAD+ <=> Abscisic aldehyde + NADH + H+ (R06954, EC 1.1.1.288). Catalysed by xanthoxin dehydrogenase: 120687980, 120649344.
(4) Abscisic aldehyde => Abscisate. Abscisic aldehyde + H2O + Oxygen <=> Abscisate + Hydrogen peroxide (R06957, EC 1.2.3.14). Catalysed by abscisic-aldehyde oxidase: 120659834, 120659837.

Lutein biosynthesis, plants, lycopene => lutein (module M01040, complete in this genome):
(1) Lycopene <=> delta-Carotene (R06963, EC 5.5.1.18). Catalysed by lycopene epsilon-cyclase: 120673640, 120707193.
(2) delta-Carotene <=> alpha-Carotene (R06962, EC 5.5.1.19). Catalysed by lycopene beta-cyclase: 120654925, 120648385.
(3) alpha-Carotene => Zeinoxanthin. alpha-Carotene + 2 Reduced ferredoxin + H+ + Oxygen <=> Zeinoxanthin + 2 Oxidized ferredoxin + H2O (R07530, EC 1.14.15.24, 1.14.-.-). Catalysed by beta-carotene 3-hydroxylase: 120641532, 120690205, 120647483, 120683322; beta-ring hydroxylase: 120657621.
(4) Zeinoxanthin => Lutein. Zeinoxanthin + [Reduced NADPH---hemoprotein reductase] + Oxygen <=> Lutein + [Oxidized NADPH---hemoprotein reductase] + H2O (R07531, EC 1.14.14.158). Catalysed by carotenoid epsilon hydroxylase: 120690677, 120651787.

Xanthophyll cycle (module M01046, complete in this genome):
(1) Violaxanthin => Antheraxanthin. Violaxanthin + Ascorbate <=> Antheraxanthin + Dehydroascorbate + H2O (R07178, EC 1.23.5.1). Catalysed by violaxanthin de-epoxidase: 120640699, 120681920.
(2) Antheraxanthin => Zeaxanthin. Antheraxanthin + Ascorbate <=> Zeaxanthin + Dehydroascorbate + H2O (R07179, EC 1.23.5.1). Catalysed by violaxanthin de-epoxidase: 120640699, 120681920.
(3) Zeaxanthin => Antheraxanthin. Zeaxanthin + 2 Reduced ferredoxin + 2 H+ + Oxygen <=> Antheraxanthin + 2 Oxidized ferredoxin + H2O (R06946, EC 1.14.15.21). Catalysed by zeaxanthin epoxidase: 120641165, 120680516.
(4) Antheraxanthin => Violaxanthin. Antheraxanthin + 2 Reduced ferredoxin + 2 H+ + Oxygen <=> Violaxanthin + 2 Oxidized ferredoxin + H2O (R06947, EC 1.14.15.21). Catalysed by zeaxanthin epoxidase: 120641165, 120680516.

Zeaxanthin biosynthesis, lycopene => beta-carotene => zeaxanthin (module M01045, complete in this genome):
(1) Lycopene <=> gamma-Carotene (R05341, EC 5.5.1.19). Catalysed by lycopene beta-cyclase: 120654925, 120648385.
(2) gamma-Carotene <=> beta-Carotene (R03824, EC 5.5.1.19). Catalysed by lycopene beta-cyclase: 120654925, 120648385.
(3) beta-Carotene => beta-Cryptoxanthin. beta-Carotene + 2 Reduced ferredoxin + H+ + Oxygen <=> beta-Cryptoxanthin + 2 Oxidized ferredoxin + H2O (R07558, EC 1.14.15.24, 1.14.-.-). Catalysed by beta-carotene 3-hydroxylase: 120641532, 120690205, 120647483, 120683322; beta-ring hydroxylase: 120657621.
(4) beta-Cryptoxanthin => Zeaxanthin. beta-Cryptoxanthin + 2 Reduced ferredoxin + H+ + Oxygen <=> Zeaxanthin + 2 Oxidized ferredoxin + H2O (R07559, EC 1.14.15.24, 1.14.-.-). Catalysed by beta-carotene 3-hydroxylase: 120641532, 120690205, 120647483, 120683322; beta-ring hydroxylase: 120657621.

Further reactions:
Canthaxanthin => Phoenicoxanthin. Canthaxanthin + 2 Reduced ferredoxin + H+ + Oxygen <=> Phoenicoxanthin + 2 Oxidized ferredoxin + H2O (R07568, EC 1.14.15.24). Catalysed by beta-carotene 3-hydroxylase: 120641532, 120690205, 120647483, 120683322.
Phoenicoxanthin => Astaxanthin. Phoenicoxanthin + 2 Reduced ferredoxin + H+ + Oxygen <=> Astaxanthin + 2 Oxidized ferredoxin + H2O (R07572, EC 1.14.15.24). Catalysed by beta-carotene 3-hydroxylase: 120641532, 120690205, 120647483, 120683322.
Prephytoene diphosphate => 15-cis-Phytoene. Prephytoene diphosphate <=> all-trans-Phytoene + Diphosphate (R07270, EC 2.5.1.32). Catalysed by 15-cis-phytoene synthase: 120700201, 120686522, 120658348, 120704564, 120667024, 120668915.
15-cis-Phytoene => all-trans-Phytofluene. all-trans-Phytoene + Acceptor <=> all-trans-Phytofluene + Reduced acceptor (R04786, EC 1.3.5.5). Catalysed by 15-cis-phytoene desaturase: 120689688, 120647077.
all-trans-Neurosporene <=> beta-Zeacarotene (R04801, EC 5.5.1.19). Catalysed by lycopene beta-cyclase: 120654925, 120648385.
beta-Zeacarotene <=> 7,8-Dihydro-beta-carotene (R07856, EC 5.5.1.19). Catalysed by lycopene beta-cyclase: 120654925, 120648385.
Abscisate => 8'-Hydroxyabscisate. Abscisate + [Reduced NADPH---hemoprotein reductase] + Oxygen <=> 8'-Hydroxyabscisate + [Oxidized NADPH---hemoprotein reductase] + H2O (R07202, EC 1.14.14.137). Catalysed by (+)-abscisic acid 8'-hydroxylase: 120656938, 120660878, 120677234, 120649354, 120681104, 120712626.
delta-Carotene <=> epsilon-Carotene (R07840, EC 5.5.1.18). Catalysed by lycopene epsilon-cyclase: 120673640, 120707193.
alpha-Carotene => alpha-Cryptoxanthin. alpha-Carotene + [Reduced NADPH---hemoprotein reductase] + Oxygen <=> alpha-Cryptoxanthin + [Oxidized NADPH---hemoprotein reductase] + H2O (R07850, EC 1.14.14.158). Catalysed by carotenoid epsilon hydroxylase: 120690677, 120651787.
alpha-Cryptoxanthin => Lutein. alpha-Cryptoxanthin + 2 Reduced ferredoxin + H+ + Oxygen <=> Lutein + 2 Oxidized ferredoxin + H2O (R07851, EC 1.14.15.24). Catalysed by beta-carotene 3-hydroxylase: 120641532, 120690205, 120647483, 120683322.
beta-Carotene <=> 9-cis-beta-Carotene (R10282, EC 5.2.1.14). Catalysed by beta-carotene isomerase: 120686077, 120644774.
9-cis-beta-Carotene => 9-cis-10'-Apo-beta-carotenal. 9-cis-beta-Carotene + Oxygen <=> 9-cis-10'-Apo-beta-carotenal + beta-Ionone (R10557, EC 1.13.11.68). Catalysed by 9-cis-beta-carotene 9',10'-cleaving dioxygenase: 120642695, 120683500.
9-cis-10'-Apo-beta-carotenal => Carlactone. 9-cis-10'-Apo-beta-carotenal + 2 Oxygen <=> Carlactone + (2E,4E,6E)-7-Hydroxy-4-methylhepta-2,4,6-trienal (R10558, EC 1.13.11.69). Catalysed by carlactone synthase / all-trans-10'-apo-beta-carotenal 13,14-cleaving dioxygenase: 120684890, 120672308, 120674971, 120708023, 120708024.
Echinenone => 3'-Hydroxyechinenone. Echinenone + 2 Reduced ferredoxin + H+ + Oxygen <=> 3'-Hydroxyechinenone + 2 Oxidized ferredoxin + H2O (R07561, EC 1.14.15.24). Catalysed by beta-carotene 3-hydroxylase: 120641532, 120690205, 120647483, 120683322.
3'-Hydroxyechinenone => Adonixanthin. 3'-Hydroxyechinenone + 2 Reduced ferredoxin + H+ + Oxygen <=> Adonixanthin + 2 Oxidized ferredoxin + H2O (R07569, EC 1.14.15.24). Catalysed by beta-carotene 3-hydroxylase: 120641532, 120690205, 120647483, 120683322.
Echinenone => 3-Hydroxyechinenone. Echinenone + 2 Reduced ferredoxin + H+ + Oxygen <=> 3-Hydroxyechinenone + 2 Oxidized ferredoxin + H2O (R07562, EC 1.14.15.24). Catalysed by beta-carotene 3-hydroxylase: 120641532, 120690205, 120647483, 120683322.
3-Hydroxyechinenone => Adonixanthin. 3-Hydroxyechinenone + 2 Reduced ferredoxin + H+ + Oxygen <=> Adonixanthin + 2 Oxidized ferredoxin + H2O (R07570, EC 1.14.15.24). Catalysed by beta-carotene 3-hydroxylase: 120641532, 120690205, 120647483, 120683322.

Modules complete in this genome:
Abscisic acid biosynthesis, plants, 9'-cis-neoxanthin/9-cis-violaxanthin => abscisic acid (M00372)
Lycopene biosynthesis, geranylgeranyl-PP => lycopene (M00097)
Lutein biosynthesis, plants, lycopene => lutein (M01040)
Xanthophyll cycle (M01046)
Zeaxanthin biosynthesis, lycopene => beta-carotene => zeaxanthin (M01045)
